Organism: Staphylococcus saccharolyticus. Proteins placed by automatic annotation (unreviewed entries).

Sub-pathway: D-fructose 6-phosphate from D-ribulose 5-phosphate and formaldehyde
Step 1 of 2: 3-hexulose-6-phosphate synthase (EC 4.1.2.43). Genes: NCTC11807_02431 (A0A380H9Z1)
  D-ribulose 5-phosphate + formaldehyde = D-arabino-hex-3-ulose 6-phosphate [RHEA:25201]

Pathway: formaldehyde assimilation via RuMP pathway (one-carbon metabolism) in Staphylococcus saccharolyticus.
